Path2Models BMID000000142267: Pentose phosphate pathway
Organism: Modestobacter marinus
20 reactions and 24 genes.
The model assigns no subsystems; reactions are grouped by the KEGG pathway of their KEGG reaction, so a group may be only a fragment of its pathway. Arrows are two-way because the pipeline did not curate directions.

reaction | equation | compartment | EC | gene rule | PMID
MNXR2184_i: D-fructose-1,6-bisphosphate D-glyceraldehyde-3-phosphate-lyase (glycerone-phosphate-forming) | D-fructofuranose 1,6-bisphosphate(4-) ⇌ D-glyceraldehyde 3-phosphate + glycerone phosphate | intracellular | 4.1.2.13 | MODMU_5150 | -
MNXR1794_i: 2-deoxy-D-ribose-5-phosphate acetaldehyde-lyase (D-glyceraldehyde-3-phosphate-forming) | D-glyceraldehyde 3-phosphate + acetaldehyde ⇌ 2-deoxy-D-ribofuranose 5-phosphate(2-) | intracellular | 4.1.2.4 | MODMU_4801 | -
MNXR34453_i: R02750 | H(+) + 2-deoxy-D-ribofuranose 5-phosphate(2-) + ADP ⇌ ATP + Deoxyribose | intracellular | 2.7.1.15 | MODMU_5208 | -
MNXR56324_i: Sedoheptulose-7-phosphate:D-glyceraldehyde-3-phosphate glycolaldehyde transferase | sedoheptulose 7-phosphate(2-) + D-glyceraldehyde 3-phosphate ⇌ D-xylulose 5-phosphate(2-) + D-ribose 5-phosphate | intracellular | 2.2.1.1 | MODMU_2908 or MODMU_2909 or MODMU_3619 | -
MNXR55861_i: ATP:D-ribose-5-phosphate diphosphotransferase | H(+) + AMP + 5-phosphoribosyl diphosphate ⇌ ATP + D-ribose 5-phosphate | intracellular | 2.7.6.1 | MODMU_0953 | -
MNXR57089_i: ATP:D-ribose 5-phosphotransferase | H(+) + ADP + D-ribose 5-phosphate ⇌ ATP + beta-D-ribose | intracellular | 2.7.1.15 | MODMU_5208 | -
MNXR55894_i: D-ribose-5-phosphate aldose-ketose-isomerase | D-ribulose 5-phosphate(2-) ⇌ D-ribose 5-phosphate | intracellular | 5.3.1.20, 5.3.1.6 | MODMU_1558 | -
MNXR55844_i: D-Ribose 1,5-phosphomutase | alpha-D-ribose 1-phosphate(2-) ⇌ D-ribose 5-phosphate | intracellular | 5.4.2.2, 5.4.2.7 | MODMU_5540 | -
MNXR4653_i: D-Ribulose-5-phosphate 3-epimerase | D-xylulose 5-phosphate(2-) ⇌ D-ribulose 5-phosphate(2-) | intracellular | 5.1.3.1 | MODMU_3301 | -
MNXR2793_i: 6-phospho-D-gluconate:NADP+ 2-oxidoreductase (decarboxylating) | CO(2) + D-ribulose 5-phosphate(2-) + NADPH ⇌ 6-phosphonatooxy-D-gluconate + NADP(+) | intracellular | 1.1.1.-, 1.1.1.44 | MODMU_0004 or MODMU_1399 | -
MNXR4190_i: 6-Phospho-D-glucono-1,5-lactone lactonohydrolase | H2O + 6-O-phosphono-D-glucono-1,5-lactone ⇌ H(+) + 6-phosphonatooxy-D-gluconate | intracellular | 3.1.1.31 | MODMU_3623 | -
MNXR2794_i: ATP:D-Gluconate 6-phosphotransferase | H(+) + 6-phosphonatooxy-D-gluconate + ADP ⇌ ATP + D-gluconate | intracellular | 2.7.1.12 | MODMU_1433 or MODMU_3053 | -
MNXR2456_i: D-glucose-6-phosphate:NADP+ 1-oxidoreductase | H(+) + 6-O-phosphono-D-glucono-1,5-lactone + NADPH ⇌ NADP(+) + beta-D-glucose 6-phosphate(2-) | intracellular | 1.1.1.49 | MODMU_0821 or MODMU_3035 or MODMU_3621 | -
MNXR6501_i: alpha-D-Glucose 6-phosphate ketol-isomerase | alpha-D-glucose 6-phosphate(2-) ⇌ beta-D-glucose 6-phosphate(2-) | intracellular | 5.1.3.15, 5.3.1.9 | MODMU_4321 | -
MNXR35646_i: D-Fructose 6-phosphate:D-glyceraldehyde-3-phosphate glycolaldehyde transferase | D-xylulose 5-phosphate(2-) + D-erythrose 4-phosphate(2-) ⇌ D-glyceraldehyde 3-phosphate + beta-D-fructofuranose 6-phosphate(2-) | intracellular | 2.2.1.1 | MODMU_2908 or MODMU_2909 or MODMU_3619 | -
MNXR35645_i: sedoheptulose-7-phosphate:D-glyceraldehyde-3-phosphate glyceronetransferase | D-erythrose 4-phosphate(2-) + beta-D-fructofuranose 6-phosphate(2-) ⇌ sedoheptulose 7-phosphate(2-) + D-glyceraldehyde 3-phosphate | intracellular | 2.2.1.2 | MODMU_2362 or MODMU_3620 | -
MNXR39694_i: ATP:D-fructose-6-phosphate 1-phosphotransferase | H(+) + D-fructofuranose 1,6-bisphosphate(4-) + ADP ⇌ ATP + beta-D-fructofuranose 6-phosphate(2-) | intracellular | 2.7.1.11 | MODMU_0037 or MODMU_3509 or MODMU_1056 | -
MNXR39683_i: D-Fructose-1,6-bisphosphate 1-phosphohydrolase | H2O + D-fructofuranose 1,6-bisphosphate(4-) ⇌ beta-D-fructofuranose 6-phosphate(2-) + phosphate | intracellular | 3.1.3.11 | MODMU_1056 or MODMU_0037 or MODMU_3509 | -
MNXR35757_i: alpha-D-Glucose 6-phosphate ketol-isomerase | beta-D-fructofuranose 6-phosphate(2-) ⇌ alpha-D-glucose 6-phosphate(2-) | intracellular | 5.3.1.9 | MODMU_4321 | -
MNXR39702_i: ADP:D-fructose-6-phosphate 1-phosphotransferase | H(+) + AMP + D-fructofuranose 1,6-bisphosphate(4-) ⇌ ADP + beta-D-fructofuranose 6-phosphate(2-) | intracellular | 2.7.1.146 | MODMU_0037 or MODMU_1056 or MODMU_3509 | -